Organism: Curtobacterium flaccumfaciens. Proteins placed by automatic annotation (unreviewed entries).

Sub-pathway: IMP from hypoxanthine
Step 1 of 1: hypoxanthine phosphoribosyltransferase (EC 2.4.2.8). Genes: EDF64_10523 (A0A4R6DIN2)
  IMP + diphosphate = hypoxanthine + 5-phospho-alpha-D-ribose 1-diphosphate [RHEA:17973]
  GMP + diphosphate = guanine + 5-phospho-alpha-D-ribose 1-diphosphate [RHEA:25424]

Pathway: IMP biosynthesis via salvage pathway (purine metabolism) in Curtobacterium flaccumfaciens.
